Glyoxylate and dicarboxylate metabolism in Pseudomonas marincola JCM 14761
Subsystem of EMBL GEMs Pseudomonas marincola JCM 14761, a genome-scale metabolic model of Pseudomonas marincola JCM 14761. It holds 3 reactions and 6 genes.
The model file names no subsystems; reactions are grouped by the subsystem or pathway that their identifiers have in BiGG, VMH, KEGG or MetaCyc, so a group may be only a fragment of its pathway.

1. Glycolate oxidase (GLYCTO1), EC 1.1.3.15
   Glycolate + O2 → Glyoxylate + Hydrogen peroxide  (cytosol)
   Genes: WP_069899932.1 and WP_090512321.1 and WP_090512323.1

2. Glyoxylate oxidase (GLXO1)
   Glyoxylate + H2O + Nicotinamide adenine dinucleotide → 2 H+ + Nicotinamide adenine dinucleotide - reduced + Oxalate  (cytosol)
   Genes: WP_090510815.1 or WP_090513565.1

3. Glycine oxidase (GLYO1), EC 1.4.3.19, 1.4.3.3
   Glycine + H2O + O2 → Glyoxylate + Hydrogen peroxide + Ammonium  (cytosol)
   Genes: WP_090509532.1